Organism: Mycoplasmopsis mucosicanis. Proteins placed by automatic annotation (unreviewed entries).

Sub-pathway: CDP-diacylglycerol from sn-glycerol 3-phosphate
Step 3 of 3: phosphatidate cytidylyltransferase (EC 2.7.7.41). Genes: E1I18_02335 (A0A507SI06)
  a 1,2-diacyl-sn-glycero-3-phosphate + CTP + H(+) = a CDP-1,2-diacyl-sn-glycerol + diphosphate [RHEA:16229]

Pathway: CDP-diacylglycerol biosynthesis (phospholipid metabolism) in Mycoplasmopsis mucosicanis.
